Thymidylate biosynthesis in endosymbiont of unidentified scaly snail isolate Monju

Genome GCF_000801295.1 (Gammaproteobacteria); 5 of 7 orthologous groups present.

- NrdD, Anaerobic ribonucleoside-triphosphate reductase (COG1328; EC 1.1.98.6): EBS_RS01925 (WP_043107054.1, 679 aa)
- Dcd, dCTP deaminase (COG0717; EC 3.5.4.13): EBS_RS03820 (WP_043107420.1, 193 aa)
- Dut, dUTP pyrophosphatase (dUTPase) (COG0756; EC 3.6.1.23): EBS_RS01525 (WP_043106989.1, 151 aa)
- ThyA, Thymidylate synthase (COG0207; EC 2.1.1.45): EBS_RS11295 (WP_043108766.1, 277 aa)
- Tmk, Thymidylate kinase (COG0125; EC 2.7.4.9): EBS_RS06220 (WP_043107814.1, 215 aa)
Not found in this genome: Dut2 (COG4508), ThyX (COG1351)
